A KEGG organism pathway
Organism: Mucilaginibacter aureus (Prokaryotes > Bacteria > Bacteroidota > Mucilaginibacter)
Genes are placed on KEGG's reference pathway by orthology. The organism may not use every step.
Only part of this genome's gene assignments is listed here.

## Reactions
7,8-Dihydroneopterin => 6-(Hydroxymethyl)-7,8-dihydropterin. 7,8-Dihydroneopterin <=> Glycolaldehyde + 6-(Hydroxymethyl)-7,8-dihydropterin (R03504, EC 4.1.2.25). Catalysed by 7,8-dihydroneopterin aldolase/epimerase/oxygenase: folB (ACFGVR_23610).
6-(Hydroxymethyl)-7,8-dihydropterin => 6-Hydroxymethyl-7,8-dihydropterin diphosphate. ATP + 6-(Hydroxymethyl)-7,8-dihydropterin <=> AMP + 6-Hydroxymethyl-7,8-dihydropterin diphosphate (R03503, EC 2.7.6.3). Catalysed by 2-amino-4-hydroxy-6-hydroxymethyldihydropteridine diphosphokinase: folK (ACFGVR_12005).
6-(Hydroxymethyl)-7,8-dihydropterin => Dihydropteroate. 6-(Hydroxymethyl)-7,8-dihydropterin + 4-Aminobenzoate <=> Dihydropteroate + H2O (R03066, EC 2.5.1.15). Catalysed by dihydropteroate synthase: folP (ACFGVR_22470).
6-Hydroxymethyl-7,8-dihydropterin diphosphate => Dihydropteroate. 6-Hydroxymethyl-7,8-dihydropterin diphosphate + 4-Aminobenzoate <=> Diphosphate + Dihydropteroate (R03067, EC 2.5.1.15). Catalysed by dihydropteroate synthase: folP.
7,8-Dihydroneopterin => 7,8-Dihydroxanthopterin. 7,8-Dihydroneopterin + Oxygen <=> 7,8-Dihydroxanthopterin + Formate + Glycolaldehyde (R11037, EC 1.13.11.81). Catalysed by 7,8-dihydroneopterin aldolase/epimerase/oxygenase: folB.
7,8-Dihydroneopterin <=> 7,8-Dihydromonapterin (R11073, EC 5.1.99.8). Catalysed by 7,8-dihydroneopterin aldolase/epimerase/oxygenase: folB.
Chorismate => 4-Amino-4-deoxychorismate. Chorismate + L-Glutamine <=> 4-Amino-4-deoxychorismate + L-Glutamate (R01716, EC 2.6.1.85). Catalysed by para-aminobenzoate synthetase component I: ACFGVR_22140.

Name of this pathway: Folate biosynthesis - Mucilaginibacter aureus
KEGG pathway maue00790
Class: Metabolism > Metabolism of cofactors and vitamins
